Organism: Solanum tuberosum
Source: MapMan bin assignment (PLAZA 5.0)

Component MHF1 (1):
- PGSC0003DMG400018389

Component MHF2 (1):
- LOC102599606 (centromere protein X)

MapMan bin: Cell cycle organisation > mitosis and meiosis > meiotic recombination > meiotic crossover > FANCM-MHF DNA remodeling complex
Identifier: 13.3.5.5.4
Parent bin: Cell cycle organisation > mitosis and meiosis > meiotic recombination > meiotic crossover
Child terms with annotated genes: Cell cycle organisation > mitosis and meiosis > meiotic recombination > meiotic crossover > FANCM-MHF DNA remodeling complex > component MHF1 (1); Cell cycle organisation > mitosis and meiosis > meiotic recombination > meiotic crossover > FANCM-MHF DNA remodeling complex > component MHF2 (1)
